Glutathione metabolism in Moniliophthora perniciosa (strain FA553 / isolate CP02)
Subsystem of Path2Models BMID000000141409, a genome-scale metabolic model of Moniliophthora perniciosa (strain FA553 / isolate CP02). It holds 19 reactions and 23 genes.
The model assigns no subsystems; reactions are grouped by the KEGG pathway of their KEGG reaction, so a group may be only a fragment of its pathway. Arrows are two-way because the pipeline did not curate directions.

- CO(2) + D-ribulose 5-phosphate(2-) + NADPH ⇌ 6-phosphonatooxy-D-gluconate + NADP(+) in the intracellular. 6-phospho-D-gluconate:NADP+ 2-oxidoreductase (decarboxylating) (EC 1.1.1.-, 1.1.1.44), encoded by MPER_10462. KEGG R01528.
- H(+) + 6-O-phosphono-D-glucono-1,5-lactone + NADPH ⇌ NADP(+) + beta-D-glucose 6-phosphate(2-) in the intracellular. D-glucose-6-phosphate:NADP+ 1-oxidoreductase (EC 1.1.1.49), encoded by MPER_06249. KEGG R00835, R02736.
- H(+) + glutathione disulfide(2-) + NADPH ⇌ NADP(+) + 2 glutathione in the intracellular. glutathione:NADP+ oxidoreductase (EC 1.6.4.2, 1.8.1.7), encoded by MPER_09413. KEGG R00115.
- H2O + glutathione ⇌ L-cysteinylglycine + L-glutamate in the intracellular. glutathione gamma-glutamylaminopeptidase (EC 2.3.2.2, 3.4.11.4, 3.4.19.13), encoded by MPER_03026 or MPER_03102 or MPER_03861 or MPER_12738. KEGG R00494.
- H(+) + an L-amino acid + glutathione ⇌ 5-L-glutamyl amino acid + L-cysteinylglycine in the intracellular. glutathione:L-amino-acid 5-glutamyltransferase (EC 2.3.2.2), encoded by MPER_03026 or MPER_03102 or MPER_03861 or MPER_12738. KEGG R01262.
- H2O + L-cysteinylglycine ⇌ glycine + L-cysteine zwitterion in the intracellular. L-cysteinylglycine dipeptidase (EC 3.4.11.1, 3.4.11.2, 3.4.11.23, 3.4.13.-, 3.4.13.18, 3.4.13.3), encoded by MPER_03506. KEGG R00899.
- H(+) + L-gamma-glutamyl-L-cysteinate(1-) + ADP + phosphate ⇌ ATP + L-cysteine zwitterion + L-glutamate in the intracellular. L-glutamate:L-cysteine gamma-ligase (ADP-forming) (EC 6.3.2.2), encoded by MPER_16434. KEGG R00894.
- H2O + R-S-Glutathione ⇌ H(+) + R-S-Cysteinylglycine + L-glutamate in the intracellular. (5-Glutamyl)-peptide:amino-acid 5-glutamyltransferase (EC 2.3.2.2), encoded by MPER_03026 or MPER_03102 or MPER_03861 or MPER_12738. KEGG R03916.
- H2O + R-S-Cysteinylglycine ⇌ S-alkyl-L-cysteine + glycine in the intracellular. R04951 (EC 3.4.11.1, 3.4.11.2, 3.4.11.23, 3.4.13.-), encoded by MPER_03506. KEGG R04951.
- 2 H2O + ATP + 5-oxo-L-prolinate ⇌ H(+) + ADP + L-glutamate + phosphate in the intracellular. 5-oxo-L-proline amidohydrolase (ATP-hydrolysing) (EC 3.5.2.9), encoded by MPER_06078 or MPER_06799 or MPER_11586. KEGG R00251.
- hexyl group + R-S-Glutathione ⇌ glutathione + RX in the intracellular. RX:glutathione R-transferase (EC 2.5.1.18), encoded by MPER_00323 or MPER_02138 or MPER_03739 or MPER_05635 or MPER_07731 or MPER_11088 or MPER_11771. KEGG R03522.
- H(+) + trypanothione disulfide(1+) + NADPH ⇌ trypanothione(1+) + NADP(+) in the intracellular. trypanathione:NADP+ oxidoreductase (EC 1.8.1.12), encoded by MPER_01004 or MPER_06792. KEGG R03821.
- H2O + 2'-deoxyribonucleoside diphosphate + trypanothione disulfide(1+) ⇌ trypanothione(1+) + ribonucleoside diphosphate in the intracellular. 2'-deoxyribonucleoside-diphosphate:trypanothione-disulfide 2'-oxidoreductase (EC 1.17.4.1), encoded by MPER_01004 or MPER_06792. KEGG R08364.
- H2O + trypanothione disulfide(1+) + a primary alcohol ⇌ trypanothione(1+) + alkyl hydroperoxide in the intracellular. trypanothione:hydroperoxide oxidoreductase (EC 1.11.1.15), encoded by MPER_01004 or MPER_06792. KEGG R08362.
- H2O + 2'-deoxyribonucleoside diphosphate + Tryparedoxin disulfide ⇌ ribonucleoside diphosphate + Tryparedoxin in the intracellular. 2'-deoxyribonucleoside-diphosphate:tryparedoxin-disulfide 2'-oxidoreductase (EC 1.17.4.1), encoded by MPER_01004 or MPER_06792. KEGG R08363.
- CO(2) + 2-oxoglutarate + NADPH ⇌ NADP(+) + isocitrate(3-) in the intracellular. Isocitrate:NADP+ oxidoreductase (decarboxylating) (EC 1.1.1.42), encoded by MPER_05795. KEGG R00267.
- H(+) + 5'-S-methyl-5'-thioadenosine + spermine(4+) ⇌ spermidine(3+) + S-adenosylmethioninaminium in the intracellular. S-adenosylmethioninamine:spermidine 3-aminopropyltransferase (EC 2.5.1.16, 2.5.1.22), encoded by MPER_04775. KEGG R02869.
- H(+) + spermidine(3+) + 5'-S-methyl-5'-thioadenosine ⇌ putrescine + S-adenosylmethioninaminium in the intracellular. S-adenosylmethioninamine:putrescine 3-aminopropyltransferase (EC 2.5.1.16), encoded by MPER_04775. KEGG R01920.
- H(+) + 5'-S-methyl-5'-thioadenosine + aminopropylcadaverine ⇌ S-adenosylmethioninaminium + cadaverine in the intracellular. S-adenosylmethioninamine:cadaverine 3-aminopropyltransferase (EC 2.5.1.16), encoded by MPER_04775. KEGG R08359.